A KEGG organism pathway
Organism: Homalodisca vitripennis (glassy-winged sharpshooter) (Eukaryotes > Animals > Insects > other Insecta)
Projected from a reference pathway through KEGG orthologs, so not all of it need apply to this organism.

Genes
  Dhc64C (124360096): dynein heavy chain, cytoplasmic isoform X1 [K10413]
  btv (124358534): cytoplasmic dynein 2 heavy chain 1 [K10414]
  124371729: cytoplasmic dynein 1 intermediate chain 2-like [K10415]
  124371730: cytoplasmic dynein 1 intermediate chain 2-like [K10415]
  124373093: cytoplasmic dynein 1 intermediate chain-like isoform X1 [K10415]
  124365037: cytoplasmic dynein 2 light intermediate chain 1 isoform X1 [K10417]
  124353931: dynein light chain 1, cytoplasmic [K10418]
  124369089: dynein light chain 1, cytoplasmic [K10418]
  robl (124364662): dynein light chain roadblock-type 2 isoform X1 [K10419]
  Dlc90F (124359889): dynein light chain Tctex-type 1 [K10420]
  kl-3 (124355822): dynein axonemal heavy chain 8 [K10408]
  Dnah3 (124357469): dynein axonemal heavy chain 3 [K10408]
  Dhc62B (124360400): dynein axonemal heavy chain 7 [K10408]
  124364921: LOW QUALITY PROTEIN: dynein axonemal heavy chain 7-like [K10408]
  Dhc98D (124365049): dynein axonemal heavy chain 10 [K10408]
  kl-2 (124367727): dynein axonemal heavy chain 2 [K10408]
  Dhc93AB (124369129): dynein beta chain, ciliary [K10408]
  124371103: dynein beta chain, ciliary-like isoform X1 [K10408]
  124375223: LOW QUALITY PROTEIN: dynein axonemal heavy chain 5-like [K10408]
  124355441: LOW QUALITY PROTEIN: dynein intermediate chain 2, ciliary [K10409]
  124373576: LOW QUALITY PROTEIN: dynein intermediate chain 2, ciliary-like [K10409]
  Dnai2 (124353685): dynein intermediate chain 3, ciliary isoform X1 [K11143]
  124374578: LOW QUALITY PROTEIN: dynein axonemal intermediate chain 2-like [K11143]
  mmm (124359525): uncharacterized protein LOC124359525 [K24722]
  124367109: dynein axonemal intermediate chain 4-like [K24723]
  124367161: dynein axonemal intermediate chain 4-like [K24723]
  124368649: dynein axonemal intermediate chain 4-like [K24723]
  Dnali1 (124360536): 33 kDa inner dynein arm light chain, axonemal [K10410]
  124365292: axonemal dynein light intermediate polypeptide 1-like [K10410]
  124367153: dynein axonemal light chain 1-like [K10411]
  124367749: dynein axonemal light chain 4 isoform X1 [K10412]
  DCTN1-p150 (124359137): dynactin subunit 1 isoform X1 [K04648]
  DCTN2-p50 (124366153): LOW QUALITY PROTEIN: dynactin subunit 2 [K10424]
  124359861: uncharacterized protein LOC124359861 [K10425]
  DCTN4-p62 (124359332): dynactin subunit 4 [K10426]
  DCTN5-p25 (124367745): dynactin subunit 5 [K10427]
  Arp1 (124371786): beta-centractin [K16575]
  Arp10 (124356832): actin-related protein 10 isoform X1 [K16576]
  cpa (124369004): F-actin-capping protein subunit alpha [K10364]
  124362772: F-actin-capping protein subunit beta [K10365]
  124372556: F-actin-capping protein subunit beta [K10365]
  124364853: bicaudal D-related protein homolog [K16756]
  hook (124369379): LOW QUALITY PROTEIN: protein Hook homolog 3 [K16536]
  124353088: tubulin alpha-8 chain-like [K07374]
  124358443: tubulin alpha-1 chain isoform X1 [K07374]
  124359747: tubulin alpha chain, testis-specific-like [K07374]
  124364891: tubulin alpha-1 chain-like [K07374]
  124360831: tubulin beta chain-like [K07375]
  124362722: tubulin beta chain-like isoform X1 [K07375]
  betaTub56D (124365249): tubulin beta chain [K07375]
  124366985: tubulin beta chain-like [K07375]
  124367814: tubulin beta-1 chain [K07375]
  124361854: tubulin gamma-2 chain [K10389]
  124364189: tubulin gamma-2 chain-like [K10389]
  124368640: tubulin delta chain-like isoform X1 [K10390]
  124358934: LOW QUALITY PROTEIN: tubulin epsilon chain-like [K10391]
  124366273: LOW QUALITY PROTEIN: kinesin heavy chain-like [K10396; EC 5.6.1.3]
  Klc (124357143): kinesin light chain isoform X1 [K10407]
  Klp64D (124360457): kinesin-like protein KIF3A [K10394]
  124358650: kinesin-like protein KIF3B [K20196]
  124368737: kinesin-like protein KIF3B isoform X1 [K20196]
  Kif3C (124366009): osmotic avoidance abnormal protein 3 isoform X1 [K20198]
  unc-104 (124362791): kinesin-like protein unc-104 isoform X1 [K10392]
  Khc-73 (124362020): kinesin-like protein KIF13A isoform X1 [K17914]
  Klp98A (124373969): kinesin-like protein Klp98A [K17916]
  Klp3A (124362578): chromosome-associated kinesin KIF4A [K10395]
  Klp31E (124355147): kinesin-like protein KIF21A isoform X1 [K24185]
  124353051: kinesin-like protein KIF11 isoform X1 [K10398]
  124369900: kinesin-like protein KLP2 isoform X1 [K10398]
  124354239: kinesin-like protein KIF20B isoform X1 [K10402]
  pav (124366439): kinesin-like protein KIF23 [K17387]
  Kif19A (124354512): kinesin-like protein KIF19 [K26157]
  124363634: osmotic avoidance abnormal protein 3-like isoform X1 [K10397]
  124356574: kinesin-like protein CG14535 isoform X1 [K10404]
  124356997: kinesin-like protein CG14535 isoform X1 [K10404]
  124355425: LOW QUALITY PROTEIN: kinesin-like protein KIF2A [K10393]
  124355494: unconventional myosin-Ie-like [K10356]
  Myo31DF (124365777): unconventional myosin ID [K10356]
  124368164: LOW QUALITY PROTEIN: unconventional myosin IC-like [K10356]
  124369572: LOW QUALITY PROTEIN: unconventional myosin-Ib-like [K10356]
  124354869: myosin-IIIb-like isoform X1 [K08834; EC 2.7.11.1]
  ninaC (124364139): neither inactivation nor afterpotential protein C isoform X1 [K08834; EC 2.7.11.1]
  didum (124368829): unconventional myosin-Va isoform X1 [K10357]
  124362940: LOW QUALITY PROTEIN: myosin heavy chain 95F-like [K10358]
  ck (124364612): myosin-VIIa isoform X1 [K10359]
  124365579: myosin-VIIa-like [K10359]
  124365723: LOW QUALITY PROTEIN: unconventional myosin-IXa-like [K10360]
  124354416: LOW QUALITY PROTEIN: unconventional myosin-XV-like [K10361]
  124355741: LOW QUALITY PROTEIN: unconventional myosin-XV-like [K10361]
  Mhcl (124369898): unconventional myosin-XVIIIa isoform X1 [K10362]
  Mhc (124367531): myosin heavy chain, muscle isoform X1 [K17751]
  zip (124353977): myosin heavy chain, non-muscle isoform X1 [K10352]
  Mlc-c (124369276): myosin-2 essential light chain isoform X1 [K12751]
  sqh (124361173): myosin regulatory light chain sqh [K12757]
  124353921: actin, cytoplasmic A3a [K05692]
  124353922: actin-5C [K05692]
  124360001: actin, clone 403-like [K05692]
  124362173: actin, muscle [K05692]
  TpnT (124357889): troponin T isoform X1 [K12046]
  Tm1 (124365721): tropomyosin Per a 7.0102 isoform X1 [K10373]
  Tm2 (124365933): tropomyosin-1 isoform X1 [K10373]

Name of this pathway: Motor proteins - Homalodisca vitripennis (glassy-winged sharpshooter)
KEGG pathway hvi04814
Class: Cellular Processes > Cell motility
